L-alanine degradation via transaminase pathway in Ogataea arabinofermentans

Class: Amino-acid degradation. Proteins placed by automatic annotation (unreviewed entries).

Other members. Genes: CANARDRAFT_7170 (A0A1E4T206)
